One subsystem of EMBL GEMs Microbulbifer marinus CGMCC 1 10657, a genome-scale metabolic model of Microbulbifer marinus CGMCC 1 10657: 36 reactions and 26 genes.
The model file names no subsystems; reactions are grouped by the subsystem or pathway that their identifiers have in BiGG, VMH, KEGG or MetaCyc, so a group may be only a fragment of its pathway.

reaction | equation | compartment | EC | gene rule | PMID
Calcium / sodium antiporter (1:1) | Calcium [cytosol] + Sodium [periplasm] <=> Sodium [cytosol] + Calcium [periplasm] | several | - | WP_091388263.1 | -
Chloride transport out via proton antiport (2:1) (periplasm) | H+ [cytosol] + 2 Chloride [periplasm] => 2 Chloride [cytosol] + H+ [periplasm] | several | - | WP_091390806.1 | -
Cuprous Oxidase (Cu+1) | 4 Cu+ + 4 H+ + O2 => 4 Cu2+ + 2 H2O | periplasm | 1.16.3 | WP_091391057.1 | -
Copper transport in via permease (no H+) | Cu2+ [periplasm] => Cu2+ [cytosol] | several | - | - | -
Iron (II) transport via ABC system (periplasm) | ATP [cytosol] + H2O [cytosol] + Fe2+ [periplasm] => ADP [cytosol] + Fe2+ [cytosol] + H+ [cytosol] + Phosphate [cytosol] | several | - | WP_091388504.1 | -
Iron (II) transport in via proton symport (periplasm) | Fe2+ [periplasm] + H+ [periplasm] => Fe2+ [cytosol] + H+ [cytosol] | several | - | WP_091391168.1 | -
Fe-enterobactin transport via ABC system (periplasm) | ATP [cytosol] + H2O [cytosol] + Fe-enterobactin [periplasm] => ADP [cytosol] + Fe-enterobactin [cytosol] + H+ [cytosol] + Phosphate [cytosol] | several | 3.6.3.34 | - | -
Fe-enterobactin reduction (Fe(III)-unloading) | Flavin adenine dinucleotide reduced + 2 Fe-enterobactin => 2 Enterochelin + Flavin adenine dinucleotide oxidized + 2 Fe2+ + 2 H+ | cytosol | - | - | -
Enterochelin transport (secretion periplasm) | Enterochelin [periplasm] + H+ [periplasm] => H+ [cytosol] + Enterochelin [extracellular space] | several | - | WP_091387217.1 | -
Ferroxidase | 4 Fe2+ + 4 H+ + O2 => 4 Fe3+ + 2 H2O | periplasm | 1.16.3.1 | WP_091391057.1 | -
Magnesium (+2) transport in via diffusion | Magnesium [periplasm] => Magnesium [cytosol] | several | - | WP_091390912.1 | -
Magnesium (Mg+2) ABC transporter (ubtake, periplasm) | ATP [cytosol] + H2O [cytosol] + Magnesium [periplasm] => ADP [cytosol] + H+ [cytosol] + Magnesium [cytosol] + Phosphate [cytosol] | several | 3.6.3.2 | WP_091386269.1 or WP_091387095.1 | -
Manganese (Mn+2) transport out via proton antiport (periplasm) | Mn2+ [cytosol] + H+ [periplasm] => H+ [cytosol] + Mn2+ [periplasm] | several | - | WP_091387019.1 | -
Molybdate transport via ABC system (periplasm) | ATP [cytosol] + H2O [cytosol] + Molybdate [periplasm] => ADP [cytosol] + H+ [cytosol] + Molybdate [cytosol] + Phosphate [cytosol] | several | 3.6.3.29 | - | -
Sodium proton antiporter (H:NA is 1.5) (periplasm) | 2 Sodium [cytosol] + 3 H+ [periplasm] => 3 H+ [cytosol] + 2 Sodium [periplasm] | several | - | WP_091384082.1 | -
Sodium proton antiporter (H:NA is 2) (periplasm) | Sodium [cytosol] + 2 H+ [periplasm] => 2 H+ [cytosol] + Sodium [periplasm] | several | - | WP_091387334.1 | -
Sodium transport out via proton antiport (cytoplasm to periplasm) | Sodium [cytosol] + H+ [periplasm] => H+ [cytosol] + Sodium [periplasm] | several | - | WP_091385848.1 or WP_091386013.1 or WP_091387975.1 or WP_091389148.1 | -
Ammonia reversible transport (periplasm) | Ammonium [periplasm] <=> Ammonium [cytosol] | several | - | none (spontaneous) | -
NO transport (diffusion) | Nitric oxide [periplasm] <=> Nitric oxide [cytosol] | several | - | none (spontaneous) | -
O2 transport via diffusion (periplasm) | O2 [periplasm] <=> O2 [cytosol] | several | - | none (spontaneous) | -
Salmochelin S4 Fe III transport via ABC system periplasm | ATP [cytosol] + H2O [cytosol] + Salmochelin-S4-Fe-III [periplasm] => ADP [cytosol] + H+ [cytosol] + Phosphate [cytosol] + Salmochelin-S4-Fe-III [cytosol] | several | - | - | -
Salmochelin S4 Fe III reduction Fe III unloading | Flavin adenine dinucleotide reduced + 2 Salmochelin-S4-Fe-III => Flavin adenine dinucleotide oxidized + 2 Fe2+ + 2 H+ + 2 Salmochelin-S4 | cytosol | - | - | -
Salmochelin S4 transport secretion periplasm | H+ [periplasm] + Salmochelin-S4 [periplasm] => H+ [cytosol] + Salmochelin-S4 [extracellular space] | several | - | - | -
Sulfate transport via ABC system (periplasm) | ATP [cytosol] + H2O [cytosol] + Sulfate [periplasm] => ADP [cytosol] + H+ [cytosol] + Phosphate [cytosol] + Sulfate [cytosol] | several | 3.6.3.25 | - | -
Cadmium (Cd+2) transport out via proton antiport (periplasm) | Cadmium [cytosol] + H+ [periplasm] => H+ [cytosol] + Cadmium [periplasm] | several | - | WP_091387019.1 | -
Cadmium (+2) transport in via permease (no H+) | Cadmium [periplasm] => Cadmium [cytosol] | several | - | - | -
Cobalt (Co+2) transport out via proton antiport (periplasm) | Co2+ [cytosol] + H+ [periplasm] => H+ [cytosol] + Co2+ [periplasm] | several | - | WP_091387019.1 | -
Cobalt transport in via permease (no H+) | Co2+ [periplasm] => Co2+ [cytosol] | several | - | WP_091390912.1 | -
Potassium transport in via proton symport (periplasm) | H+ [periplasm] + Potassium [periplasm] => H+ [cytosol] + Potassium [cytosol] | several | - | WP_091388096.1 or (WP_091388089.1 and WP_091388096.1) | -
Potassium transport out via proton antiport (periplasm) | Potassium [cytosol] + H+ [periplasm] => H+ [cytosol] + Potassium [periplasm] | several | - | WP_091385114.1 or WP_091387975.1 or WP_091387989.1 or WP_091389148.1 | -
Nickle (Ni+2) transport out via proton antiport (periplasm) | Nickel [cytosol] + H+ [periplasm] => H+ [cytosol] + Nickel [periplasm] | several | - | WP_091387019.1 | -
Nickel (+2) transport in via permease (no H+) | Nickel [periplasm] => Nickel [cytosol] | several | - | WP_091390912.1 | -
Nitrite transport in via proton symport, reversible (periplasm) | H+ [periplasm] + Nitrite [periplasm] <=> H+ [cytosol] + Nitrite [cytosol] | several | - | WP_091386659.1 or WP_091388008.1 | -
Nitrate transport in via nitrite antiport (periplasm) | Nitrite [cytosol] + Nitrate [periplasm] => Nitrate [cytosol] + Nitrite [periplasm] | several | - | WP_091386659.1 or WP_091391229.1 | -
Zinc (Zn+2) transport out via proton antiport (periplasm) | Zinc [cytosol] + H+ [periplasm] => H+ [cytosol] + Zinc [periplasm] | several | - | WP_091387019.1 | -
Zinc (Zn+2) transport via ABC system (periplasm) | ATP [cytosol] + H2O [cytosol] + Zinc [periplasm] => ADP [cytosol] + H+ [cytosol] + Phosphate [cytosol] + Zinc [cytosol] | several | 3.6.3.5 | WP_091388181.1 and WP_091388182.1 and WP_091388679.1 | -

Genes: WP_091388263.1, WP_091387019.1, WP_091390806.1, WP_091390912.1, WP_091391057.1, WP_091388504.1, WP_091391168.1, WP_091387217.1, WP_091388096.1, WP_091388089.1, WP_091385114.1, WP_091387975.1, WP_091387989.1, WP_091389148.1, WP_091386269.1, WP_091387095.1, WP_091384082.1, WP_091387334.1, WP_091385848.1, WP_091386013.1, WP_091386659.1, WP_091388008.1, WP_091391229.1, WP_091388181.1, WP_091388182.1, WP_091388679.1

Subsystem: Inorganic Ion Transport and Metabolism